Organism: Spirodela polyrhiza
Source: MapMan bin assignment (MapMan store resource 545)

Genes assigned to this bin (1):
- spipo7g0054400

MapMan bin: Amino acid metabolism > amino acid degradation > aromatic amino acids > tyrosine > maleylacetoacetate isomerase (MAAI)
Identifier: 4.6.8.4.3
Parent bin: Amino acid metabolism > amino acid degradation > aromatic amino acids > tyrosine
